Taurine and hypotaurine metabolism - Streptomyces griseorubiginosus
KEGG pathway sge00430
Organism: Streptomyces griseorubiginosus (Prokaryotes > Bacteria > Actinomycetota > Streptomyces)
Projected from a reference pathway through KEGG orthologs, so not all of it need apply to this organism.
Class: Metabolism > Metabolism of other amino acids

## Phosphate acetyltransferase-acetate kinase pathway, acetyl-CoA => acetate (module M00579, complete in this genome)
(1) Acetyl-CoA <=> Acetyl phosphate. Acetyl-CoA + Orthophosphate <=> CoA + Acetyl phosphate (R00230, EC 2.3.1.8). Catalysed by phosphate acetyltransferase: pta (DWG14_02721).
(2) Acetyl phosphate <=> Acetate. ATP + Acetate <=> ADP + Acetyl phosphate (R00315, EC 2.7.2.1). Catalysed by acetate kinase: ackA (DWG14_02722).

## Further reactions
L-Cysteate => Taurine. L-Cysteate <=> Taurine + CO2 (R01682, EC 4.1.1.15). Catalysed by glutamate decarboxylase: gadA (DWG14_01866), gadB (DWG14_03793).
2-Oxoglutarate + Taurine => L-Glutamate + Sulfoacetaldehyde. Taurine + 2-Oxoglutarate <=> Sulfoacetaldehyde + L-Glutamate (R01684, EC 2.6.1.55). Catalysed by taurine---2-oxoglutarate transaminase: davT_3 (DWG14_03925).
L-Glutamate => 2-Oxoglutarate. L-Glutamate + NAD+ + H2O <=> 2-Oxoglutarate + Ammonia + NADH + H+ (R00243, EC 1.4.1.2). Catalysed by glutamate dehydrogenase: gdhB_2 (DWG14_05107).
Taurine => 5-L-Glutamyl-taurine. (5-L-Glutamyl)-peptide + Taurine <=> Peptide + 5-L-Glutamyl-taurine (R01687, EC 2.3.2.2). Catalysed by gamma-glutamyltranspeptidase / glutathione hydrolase: ywrD (DWG14_01763), ggt (DWG14_01781).
L-Alanine <=> Pyruvate. L-Alanine + NAD+ + H2O <=> Pyruvate + Ammonia + NADH + H+ (R00396, EC 1.4.1.1). Catalysed by alanine dehydrogenase: ald_1 (DWG14_06649).
3-Sulfino-L-alanine => Hypotaurine. 3-Sulfino-L-alanine <=> Hypotaurine + CO2 (R02466, EC 4.1.1.15). Catalysed by glutamate decarboxylase: gadA, gadB.

## Modules complete in this genome
Phosphate acetyltransferase-acetate kinase pathway, acetyl-CoA => acetate (M00579)
